Pathway: Pyrimidine metabolism - Abyssalbus ytuae
KEGG pathway fbm00240
Organism: Abyssalbus ytuae (Prokaryotes > Bacteria > Bacteroidota > Abyssalbus)
Projected from a reference pathway through KEGG orthologs, so not all of it need apply to this organism.
Class: Metabolism > Nucleotide metabolism

[Pyrimidine ribonucleotide biosynthesis, UMP => UDP/UTP,CDP/CTP (module M00052, complete in this genome)]
1. UMP <=> UDP. ATP + UMP <=> ADP + UDP (R00158, EC 2.7.4.22). Catalysed by uridylate kinase: pyrH (MQE35_06945).
2. UDP <=> UTP. ATP + UDP <=> ADP + UTP (R00156, EC 2.7.4.6). Catalysed by nucleoside-diphosphate kinase: MQE35_02390.
3. UTP => CTP. ATP + UTP + Ammonia <=> ADP + Orthophosphate + CTP (R00571, EC 6.3.4.2). Catalysed by CTP synthase: MQE35_01485. Alternatively: ATP + UTP + L-Glutamine + H2O <=> ADP + Orthophosphate + CTP + L-Glutamate (R00573, EC 6.3.4.2). Catalysed by CTP synthase: MQE35_01485.
4. CTP <=> CDP. ATP + CDP <=> ADP + CTP (R00570, EC 2.7.4.6). Catalysed by nucleoside-diphosphate kinase: MQE35_02390.

[Deoxyribonucleotide biosynthesis, ADP/GDP/CDP/UDP => dATP/dGTP/dCTP/dUTP (module M00053, complete in this genome)]
1. ADP => dADP. dADP + Thioredoxin disulfide + H2O <=> Thioredoxin + ADP (R02017, EC 1.17.4.1). Catalysed by ribonucleoside-diphosphate reductase alpha chain: MQE35_09595, MQE35_12965, MQE35_13580; ribonucleoside-diphosphate reductase beta chain: MQE35_09600, MQE35_12960.
2. dADP => dATP. ATP + dADP <=> ADP + dATP (R01137, EC 2.7.4.6). Catalysed by nucleoside-diphosphate kinase: MQE35_02390.
3. New starting compound: GDP => dGDP. dGDP + Thioredoxin disulfide + H2O <=> GDP + Thioredoxin (R02019, EC 1.17.4.1). Catalysed by ribonucleoside-diphosphate reductase alpha chain: MQE35_09595, MQE35_12965, MQE35_13580; ribonucleoside-diphosphate reductase beta chain: MQE35_09600, MQE35_12960.
4. dGDP => dGTP. ATP + dGDP <=> ADP + dGTP (R01857, EC 2.7.4.6). Catalysed by nucleoside-diphosphate kinase: MQE35_02390.
5. New starting compound: CDP => dCDP. dCDP + Thioredoxin disulfide + H2O <=> Thioredoxin + CDP (R02024, EC 1.17.4.1). Catalysed by ribonucleoside-diphosphate reductase alpha chain: MQE35_09595, MQE35_12965, MQE35_13580; ribonucleoside-diphosphate reductase beta chain: MQE35_09600, MQE35_12960.
6. dCDP <=> dCTP. ATP + dCDP <=> ADP + dCTP (R02326, EC 2.7.4.6). Catalysed by nucleoside-diphosphate kinase: MQE35_02390.
7. New starting compound: UDP => dUDP. dUDP + Thioredoxin disulfide + H2O <=> Thioredoxin + UDP (R02018, EC 1.17.4.1). Catalysed by ribonucleoside-diphosphate reductase alpha chain: MQE35_09595, MQE35_12965, MQE35_13580; ribonucleoside-diphosphate reductase beta chain: MQE35_09600, MQE35_12960.
8. dUDP <=> dUTP. ATP + dUDP <=> ADP + dUTP (R02331, EC 2.7.4.6). Catalysed by nucleoside-diphosphate kinase: MQE35_02390.

[De novo pyrimidine biosynthesis, glutamine (+ PRPP) => UMP (module M00051, partly present)]
1. L-Glutamine => Carbamoyl phosphate. 2 ATP + L-Glutamine + HCO3- + H2O <=> 2 ADP + Orthophosphate + L-Glutamate + Carbamoyl phosphate (R00575, EC 6.3.5.5). Catalysed by carbamoyl-phosphate synthase large subunit: carB (MQE35_02755), MQE35_15185; carbamoyl-phosphate synthase small subunit: carA (MQE35_11775).
2. Carbamoyl phosphate => N-Carbamoyl-L-aspartate. Carbamoyl phosphate + L-Aspartate <=> Orthophosphate + N-Carbamoyl-L-aspartate (R01397, EC 2.1.3.2). Catalysed by aspartate carbamoyltransferase catalytic subunit: MQE35_15985.
3. N-Carbamoyl-L-aspartate <=> (S)-Dihydroorotate. (S)-Dihydroorotate + H2O <=> N-Carbamoyl-L-aspartate (R01993, EC 3.5.2.3). Catalysed by dihydroorotase: MQE35_11180, MQE35_16690.
4. (S)-Dihydroorotate <=> Orotate. (S)-Dihydroorotate + Quinone <=> Orotate + Hydroquinone (R01868, EC 1.3.5.2). Catalysed by dihydroorotate dehydrogenase: MQE35_01580.
5. Orotate + 5-Phospho-alpha-D-ribose 1-diphosphate <=> Orotidine 5'-phosphate. Orotidine 5'-phosphate + Diphosphate <=> Orotate + 5-Phospho-alpha-D-ribose 1-diphosphate (R01870, EC 2.4.2.10). Catalysed by orotate phosphoribosyltransferase: pyrE (MQE35_14850).
6. Orotidine 5'-phosphate => UMP. Orotidine 5'-phosphate <=> UMP + CO2 (R00965, EC 4.1.1.23). Catalysed by orotidine-5'-phosphate decarboxylase: pyrF (MQE35_13600).

[Pyrimidine deoxyribonucleotide biosynthesis, UDP => dTTP (module M00938, partly present)]
1. UDP => dUDP. Reaction R02018 (MQE35_09595, MQE35_12965, MQE35_13580, MQE35_09600, MQE35_12960), as in step 7 of module M00053.
2. dUDP <=> dUTP. Reaction R02331 (MQE35_02390), as in step 8 of module M00053.
3. dUTP => dUMP. dUTP + H2O <=> dUMP + Diphosphate (R02100, EC 3.6.1.23). Catalysed by dUTP diphosphatase: dut (MQE35_09730).
4. dUMP => dTMP. dUMP + 5,10-Methylenetetrahydrofolate <=> Dihydrofolate + dTMP (R02101, EC 2.1.1.45). Catalysed by thymidylate synthase: MQE35_06105.
5. dTMP => dTDP. Reaction R02094. No gene is listed for this step.
6. dTDP <=> dTTP. ATP + dTDP <=> ADP + dTTP (R02093, EC 2.7.4.6). Catalysed by nucleoside-diphosphate kinase: MQE35_02390.

[Further reactions]
3-Oxopropanoate => 3-Hydroxypropanoate. 3-Hydroxypropanoate + NADP+ <=> 3-Oxopropanoate + NADPH + H+ (R09289, EC 1.1.1.-). Catalysed by 3-hydroxy acid dehydrogenase / malonic semialdehyde reductase: MQE35_07910.
Uracil => UMP. UMP + Diphosphate <=> Uracil + 5-Phospho-alpha-D-ribose 1-diphosphate (R00966, EC 2.4.2.9). Catalysed by uracil phosphoribosyltransferase: upp (MQE35_09080); pyrimidine operon attenuation protein / uracil phosphoribosyltransferase: MQE35_03135, pyrR (MQE35_15980).
UMP => Uridine. UMP + H2O <=> Uridine + Orthophosphate (R00963, EC 3.1.3.5). Catalysed by 5'-nucleotidase: MQE35_18325; 5'-nucleotidase: MQE35_05515; 5'/3'-nucleotidase: surE (MQE35_05345).
Uridine => UMP. ATP + Uridine <=> ADP + UMP (R00964, EC 2.7.1.48). Catalysed by uridine kinase: udk (MQE35_14430).
Uridine => UMP. UTP + Uridine <=> UDP + UMP (R00967). Catalysed by uridine kinase: udk.
Uridine => UMP. GTP + Uridine <=> GDP + UMP (R00968, EC 2.7.1.48). Catalysed by uridine kinase: udk.
Uridine => UMP. ITP + Uridine <=> IDP + UMP (R00970). Catalysed by uridine kinase: udk.
Uridine <=> Uracil. Uridine + Orthophosphate <=> Uracil + alpha-D-Ribose 1-phosphate (R01876, EC 2.4.2.3). Catalysed by uridine phosphorylase: MQE35_17165.
Uridine => UMP. dGTP + Uridine <=> dGDP + UMP (R01880). Catalysed by uridine kinase: udk.
Uridine => UMP. dTTP + Uridine <=> dTDP + UMP (R02097). Catalysed by uridine kinase: udk.
Uridine => UMP. dCTP + Uridine <=> dCDP + UMP (R02327). Catalysed by uridine kinase: udk.
Uridine => UMP. dUTP + Uridine <=> dUDP + UMP (R02332). Catalysed by uridine kinase: udk.
dUMP => Deoxyuridine. dUMP + H2O <=> Deoxyuridine + Orthophosphate (R02102, EC 3.1.3.5). Catalysed by 5'-nucleotidase: MQE35_18325; 5'-nucleotidase: MQE35_05515; 5'/3'-nucleotidase: surE.
Deoxyuridine => dUMP. ATP + Deoxyuridine <=> ADP + dUMP (R02099, EC 2.7.1.21). Catalysed by thymidine kinase: MQE35_08250.
Deoxyuridine <=> Uracil. Deoxyuridine + Orthophosphate <=> Uracil + 2-Deoxy-D-ribose 1-phosphate (R02484, EC 2.4.2.3). Catalysed by uridine phosphorylase: MQE35_17165.
dTMP => Thymidine. dTMP + H2O <=> Thymidine + Orthophosphate (R01569, EC 3.1.3.5). Catalysed by 5'-nucleotidase: MQE35_18325; 5'-nucleotidase: MQE35_05515; 5'/3'-nucleotidase: surE.
Thymidine => dTMP. ATP + Thymidine <=> ADP + dTMP (R01567, EC 2.7.1.21). Catalysed by thymidine kinase: MQE35_08250.
dTTP => dTMP. dTTP + H2O <=> dTMP + Diphosphate (R11323, EC 3.6.1.-). Catalysed by nucleoside triphosphate pyrophosphatase: MQE35_16120.
UTP => UMP. UTP + H2O <=> UMP + Diphosphate (R00662, EC 3.6.1.-). Catalysed by nucleoside triphosphate pyrophosphatase: MQE35_16120.
UTP => dUTP. UTP + Formate <=> dUTP + CO2 + H2O (R11635, EC 1.1.98.6). Catalysed by ribonucleoside-triphosphate reductase (formate): nrdD (MQE35_05275).
CTP => CMP. CTP + H2O <=> CMP + Diphosphate (R00515, EC 3.6.1.-). Catalysed by nucleoside triphosphate pyrophosphatase: MQE35_16120.
Cytidine => CMP. ATP + Cytidine <=> ADP + CMP (R00513, EC 2.7.1.48). Catalysed by uridine kinase: udk.
CMP => Cytidine. CMP + H2O <=> Cytidine + Orthophosphate (R00511, EC 3.1.3.5). Catalysed by 5'-nucleotidase: MQE35_18325; 5'-nucleotidase: MQE35_05515; 5'/3'-nucleotidase: surE.
Cytidine => CMP. UTP + Cytidine <=> UDP + CMP (R00516). Catalysed by uridine kinase: udk.
CMP <=> CDP. ATP + CMP <=> ADP + CDP (R00512, EC 2.7.4.25). Catalysed by CMP/dCMP kinase: cmk (MQE35_16600).
dCMP => dUMP. dCMP + H2O <=> dUMP + Ammonia (R01663, EC 3.5.4.12). Catalysed by dCMP deaminase: MQE35_09630.
dCMP => Deoxycytidine. dCMP + H2O <=> Deoxycytidine + Orthophosphate (R01664, EC 3.1.3.5). Catalysed by 5'-nucleotidase: MQE35_18325; 5'-nucleotidase: MQE35_05515; 5'/3'-nucleotidase: surE.
Deoxycytidine => dCMP. ATP + Deoxycytidine <=> ADP + dCMP (R01666, EC 2.7.1.74). Catalysed by deoxyadenosine/deoxycytidine kinase: MQE35_06045.
dCMP <=> dCDP. ATP + dCMP <=> ADP + dCDP (R01665, EC 2.7.4.25). Catalysed by CMP/dCMP kinase: cmk.
2'-Deoxy-5-hydroxymethylcytidine-5'-diphosphate => 2'-Deoxy-5-hydroxymethylcytidine-5'-triphosphate. 2'-Deoxy-5-hydroxymethylcytidine-5'-diphosphate + ATP <=> 2'-Deoxy-5-hydroxymethylcytidine-5'-triphosphate + ADP (R00139, EC 2.7.4.6). Catalysed by nucleoside-diphosphate kinase: MQE35_02390.
Deoxycytidine => Deoxyuridine. Deoxycytidine + H2O <=> Deoxyuridine + Ammonia (R02485, EC 3.5.4.5). Catalysed by cytidine deaminase: cdd (MQE35_04345).
Cytidine => CMP. GTP + Cytidine <=> GDP + CMP (R00517, EC 2.7.1.48). Catalysed by uridine kinase: udk.
Cytidine => CMP. dATP + Cytidine <=> dADP + CMP (R01548). Catalysed by uridine kinase: udk.
Cytidine => Uridine. Cytidine + H2O <=> Uridine + Ammonia (R01878, EC 3.5.4.5). Catalysed by cytidine deaminase: cdd.
Cytidine => CMP. dGTP + Cytidine <=> dGDP + CMP (R02091). Catalysed by uridine kinase: udk.
Cytidine => CMP. dCTP + Cytidine <=> dCDP + CMP (R02371). Catalysed by uridine kinase: udk.
Cytidine => CMP. dUTP + Cytidine <=> dUDP + CMP (R02372). Catalysed by uridine kinase: udk.
CTP => dCTP. CTP + Formate <=> dCTP + CO2 + H2O (R11636, EC 1.1.98.6). Catalysed by ribonucleoside-triphosphate reductase (formate): nrdD.
3'-UMP => Uridine. 3'-UMP + H2O <=> Uridine + Orthophosphate (R01877, EC 3.1.3.6). Catalysed by 5'/3'-nucleotidase: surE.
3'-CMP => Cytidine. 3'-CMP + H2O <=> Cytidine + Orthophosphate (R02370, EC 3.1.3.6). Catalysed by 5'/3'-nucleotidase: surE.

[Modules complete in this genome]
Pyrimidine ribonucleotide biosynthesis, UMP => UDP/UTP,CDP/CTP (M00052)
Deoxyribonucleotide biosynthesis, ADP/GDP/CDP/UDP => dATP/dGTP/dCTP/dUTP (M00053)
